Isopentenyl diphosphate biosynthesis via DXP pathway in Canicola haemoglobinophilus

Class: Isoprenoid biosynthesis. Proteins placed by automatic annotation (unreviewed entries).

Sub-pathway: isopentenyl diphosphate from 1-deoxy-D-xylulose 5-phosphate
Step 1 of 6: 1-deoxy-D-xylulose-5-phosphate reductoisomerase (EC 1.1.1.267). Genes: dxr (NCTC1659_02142, A0A1V4B0M0)
  2-C-methyl-D-erythritol 4-phosphate + NADP(+) = 1-deoxy-D-xylulose 5-phosphate + NADPH + H(+) [RHEA:13717]
Step 2 of 6: 2-C-methyl-D-erythritol 4-phosphate cytidylyltransferase (EC 2.7.7.60). Genes: ispD (NCTC1659_00324, A0A1V4B312)
  2-C-methyl-D-erythritol 4-phosphate + CTP + H(+) = 4-CDP-2-C-methyl-D-erythritol + diphosphate [RHEA:13429]
Step 3 of 6: 4-(cytidine 5'-diphospho)-2-C-methyl-D-erythritol kinase (EC 2.7.1.148). Genes: ipk (NCTC1659_02109, A0A1V4B0Q4)
  4-CDP-2-C-methyl-D-erythritol + ATP = 4-CDP-2-C-methyl-D-erythritol 2-phosphate + ADP + H(+) [RHEA:18437]
Step 4 of 6: 2-C-methyl-D-erythritol 2,4-cyclodiphosphate synthase (EC 4.6.1.12). Genes: ispF (NCTC1659_00326, A0A1V4B320)
  4-CDP-2-C-methyl-D-erythritol 2-phosphate = 2-C-methyl-D-erythritol 2,4-cyclic diphosphate + CMP [RHEA:23864]
Step 5 of 6: (E)-4-hydroxy-3-methylbut-2-enyl-diphosphate synthase (flavodoxin) (EC 1.17.7.3). Genes: ispG (NCTC1659_01299, A0A1V4AZC6)
  (2E)-4-hydroxy-3-methylbut-2-enyl diphosphate + oxidized [flavodoxin] + H2O + 2 H(+) = 2-C-methyl-D-erythritol 2,4-cyclic diphosphate + reduced [flavodoxin] [RHEA:43604]
Step 6 of 6: 4-hydroxy-3-methylbut-2-enyl diphosphate reductase (EC 1.17.7.4). Genes: ispH (NCTC1659_01138, A0A1V4B2B7)
  dimethylallyl diphosphate + 2 oxidized [2Fe-2S]-[ferredoxin] + H2O = (2E)-4-hydroxy-3-methylbut-2-enyl diphosphate + 2 reduced [2Fe-2S]-[ferredoxin] + 2 H(+) [RHEA:24825]
  isopentenyl diphosphate + 2 oxidized [2Fe-2S]-[ferredoxin] + H2O = (2E)-4-hydroxy-3-methylbut-2-enyl diphosphate + 2 reduced [2Fe-2S]-[ferredoxin] + 2 H(+) [RHEA:24488]
